Organism: Halorhodospira halochloris. Proteins placed by automatic annotation (unreviewed entries).

Sub-pathway: L-histidine from 5-phospho-alpha-D-ribose 1-diphosphate
Step 1 of 9: ATP phosphoribosyltransferase (EC 2.4.2.17). Genes: hisG (HH1059_18460, A0A0X8XAR6)
  1-(5-phospho-beta-D-ribosyl)-ATP + diphosphate = 5-phospho-alpha-D-ribose 1-diphosphate + ATP [RHEA:18473]
Step 2 of 9: phosphoribosyl-ATP diphosphatase (EC 3.6.1.31). Genes: hisE (HH1059_01020, A0A110B6T5)
  1-(5-phospho-beta-D-ribosyl)-ATP + H2O = 1-(5-phospho-beta-D-ribosyl)-5'-AMP + diphosphate + H(+) [RHEA:22828]
Step 3 of 9: phosphoribosyl-AMP cyclohydrolase (EC 3.5.4.19); phosphoribosyl-ATP diphosphatase (EC 3.6.1.31). Genes: hisI (HH1059_11550, A0A0X8X983)
  1-(5-phospho-beta-D-ribosyl)-5'-AMP + H2O = 1-(5-phospho-beta-D-ribosyl)-5-[(5-phospho-beta-D-ribosylamino)methylideneamino]imidazole-4-carboxamide [RHEA:20049]
  1-(5-phospho-beta-D-ribosyl)-ATP + H2O = 1-(5-phospho-beta-D-ribosyl)-5'-AMP + diphosphate + H(+) [RHEA:22828]
Step 4 of 9: 1-(5-phosphoribosyl)-5-[(5-phosphoribosylamino)methylideneamino]imidazole-4-carboxamide isomerase (EC 5.3.1.16). Genes: hisA (HH1059_01000, A0A110B4I1)
  1-(5-phospho-beta-D-ribosyl)-5-[(5-phospho-beta-D-ribosylamino)methylideneamino]imidazole-4-carboxamide = 5-[(5-phospho-1-deoxy-D-ribulos-1-ylimino)methylamino]-1-(5-phospho-beta-D-ribosyl)imidazole-4-carboxamide [RHEA:15469]
Step 5 of 9: imidazole glycerol-phosphate synthase (EC 4.3.2.10). Genes: hisF (HH1059_01010, A0A110B506)
  5-[(5-phospho-1-deoxy-D-ribulos-1-ylimino)methylamino]-1-(5-phospho-beta-D-ribosyl)imidazole-4-carboxamide + L-glutamine = D-erythro-1-(imidazol-4-yl)glycerol 3-phosphate + 5-amino-1-(5-phospho-beta-D-ribosyl)imidazole-4-carboxamide + L-glutamate + H(+) [RHEA:24793]
Step 5 of 9: imidazole glycerol-phosphate synthase (EC 4.3.2.10); glutaminase (EC 3.5.1.2). Genes: hisH (HH1059_00990, A0A110B4I0)
  5-[(5-phospho-1-deoxy-D-ribulos-1-ylimino)methylamino]-1-(5-phospho-beta-D-ribosyl)imidazole-4-carboxamide + L-glutamine = D-erythro-1-(imidazol-4-yl)glycerol 3-phosphate + 5-amino-1-(5-phospho-beta-D-ribosyl)imidazole-4-carboxamide + L-glutamate + H(+) [RHEA:24793]
  L-glutamine + H2O = L-glutamate + NH4(+) [RHEA:15889]
Step 6 of 9: imidazoleglycerol-phosphate dehydratase (EC 4.2.1.19). Genes: hisB (HH1059_00980, A0A0X8XBD0)
  D-erythro-1-(imidazol-4-yl)glycerol 3-phosphate = 3-(imidazol-4-yl)-2-oxopropyl phosphate + H2O [RHEA:11040]
Step 7 of 9: histidinol-phosphate transaminase (EC 2.6.1.9). Genes: hisC (HH1059_18440, A0A0X8XBP6), hisC (HH1059_05660, A0A120MZQ0)
  L-histidinol phosphate + 2-oxoglutarate = 3-(imidazol-4-yl)-2-oxopropyl phosphate + L-glutamate [RHEA:23744]
Step 9 of 9: histidinol dehydrogenase (EC 1.1.1.23). Genes: hisD (HH1059_18450, A0A0X8XAX1)
  L-histidinol + 2 NAD(+) + H2O = L-histidine + 2 NADH + 3 H(+) [RHEA:20641]

Not placed at a step:
Other members. Genes: hisZ (HH1059_05130, A0A0X8X826)

Pathway: L-histidine biosynthesis (amino-acid biosynthesis) in Halorhodospira halochloris.
